# DNA replication - Labilithrix luteola
KEGG pathway llu03030
Organism: Labilithrix luteola (Prokaryotes > Bacteria > Myxococcota > Labilithrix)
Projected from a reference pathway through KEGG orthologs, so not all of it need apply to this organism.
Only part of this genome's gene assignments is listed here.
Class: Genetic Information Processing > Replication and repair

[Genes]
- AKJ09_03379: DNA ligase [K01972; EC 6.5.1.2]
- AKJ09_08377: Replicative DNA helicase [K02314; EC 5.6.2.3]
- AKJ09_08988: Replicative DNA helicase (DnaB) [K02314; EC 5.6.2.3]
- AKJ09_11224: Replicative DNA helicase (DnaB) [K02314; EC 5.6.2.3]
- AKJ09_08502: DNA primase [K02316; EC 2.7.7.101]
- AKJ09_10786: DNA polymerase II [K02319; EC 2.7.7.7]
- AKJ09_10095: DNA polymerase I [K02335; EC 2.7.7.7]
- AKJ09_08449: DNA polymerase III alpha subunit [K02337; EC 2.7.7.7]
- AKJ09_03445: DNA polymerase III beta subunit [K02338; EC 2.7.7.7]
- AKJ09_09838: DNA polymerase III beta subunit [K02338; EC 2.7.7.7]
- AKJ09_04744: DNA polymerase III delta subunit [K02340; EC 2.7.7.7]
- AKJ09_07865: DNA polymerase III delta prime subunit [K02341; EC 2.7.7.7]
- AKJ09_03083: DNA polymerase III alpha subunit [K02342; EC 2.7.7.7]
- AKJ09_03250: DNA polymerase III epsilon subunit [K02342; EC 2.7.7.7]
- AKJ09_08719: DNA polymerase III subunits gamma and tau [K02343; EC 2.7.7.7]
- AKJ09_02973: Ribonuclease HI [K03469; EC 3.1.26.4]
- AKJ09_07785: Ribonuclease HI [K03469; EC 3.1.26.4]
